MapMan bin: Chromatin organisation > DNA methylation > RNA-directed DNA methylation (RdDM) pathway > DNA methylation accessory complex (DDR) > component RDM1
Species: Spirodela polyrhiza
Database: MapMan bin assignment (MapMan store resource 545)
Identifier: 12.5.1.14.3
Parent bin: Chromatin organisation > DNA methylation > RNA-directed DNA methylation (RdDM) pathway > DNA methylation accessory complex (DDR)

Genes assigned to this bin (1):
- spipo2g0015500
